Myo-inositol biosynthesis in Ophiocordyceps australis

Class: Polyol metabolism. Proteins placed by automatic annotation (unreviewed entries).

Sub-pathway: myo-inositol from D-glucose 6-phosphate
Step 1 of 2: inositol-3-phosphate synthase (EC 5.5.1.4). Genes: CDD81_2461 (A0A2C5XRD1), CDD82_2360 (A0A2C5ZIC8)
  D-glucose 6-phosphate = 1D-myo-inositol 3-phosphate [RHEA:10716]
Step 2 of 2: inositol-phosphate phosphatase (EC 3.1.3.25). Genes: CDD81_7309 (A0A2C5X913), CDD82_5635 (A0A2C5YUB8)
  a myo-inositol phosphate + H2O = myo-inositol + phosphate [RHEA:24056]
